Pathway: Polycomb repressive complex - Cryptosporidium parvum
KEGG pathway cpv03083
Organism: Cryptosporidium parvum (Eukaryotes > Protists > Alveolates > Apicomplexans)
Genes are placed on KEGG's reference pathway by orthology. The organism may not use every step.
Class: Genetic Information Processing > Chromosome

[Genes]
  cgd1_1930: WD40 repeat protein, predicted histone deacetylase subunit [K10752]
  cgd5_740: WD repeat protein [K10752]
  cgd4_120: WD repeat protein [K10752]
  cgd1_1300: spindly like TPR repeats, predicted plant origin [K09667; EC 2.4.1.255]
  cgd8_1870: RING finger containing protein [K10695; EC 2.3.2.27]
  cgd4_570: ubiquitin-conjugating enzyme [K06689; EC 2.3.2.23]
  cgd7_2500: Skp1 family protein [K03094]
  cgd8_1530: ubiquitin carboxyl terminal hydrolase domain that is fused to a MATH domain [K11838; EC 3.4.19.12]
  casein kinase II regulatory subunit (cgd3_1850): besthit Pf 23508244 [K03115]
  cgd3_3670: protein kinase CK2 regulatory subunit CK2B1 [K03115]
  cgd7_3650: DP1 DNA binding protein [K04683]
  cgd8_1850: E2F like domain containing transcription factor with the wHTH fold [K04683]
  cgd2_2880: WD-40 repeat protein [K14963]
  cgd6_80: RPD3/HD1 histone deacetylase [K06067; EC 3.5.1.98]
  cgd6_1380: histone deacetylase [K06067; EC 3.5.1.98]
